L-proline degradation into L-glutamate in Ureibacillus sinduriensis BLB-1 = JCM 15800

Class: Amino-acid degradation. Proteins placed by automatic annotation (unreviewed entries).

Sub-pathway: L-glutamate from L-proline
Step 1 of 2: proline dehydrogenase (EC 1.5.5.2). Genes: CD33_03655 (A0A0A3I3F7)
  L-proline + a quinone = (S)-1-pyrroline-5-carboxylate + a quinol + H(+) [RHEA:23784]
Step 2 of 2: L-glutamate gamma-semialdehyde dehydrogenase (EC 1.2.1.88). Genes: CD33_08370 (A0A0A3I0K8)
  L-glutamate 5-semialdehyde + NAD(+) + H2O = L-glutamate + NADH + 2 H(+) [RHEA:30235]
